# Cellular respiration > glycolysis > cytosolic glycolysis > glyceraldehyde 3-phosphate dehydrogenase activities > NADP-dependent glyceraldehyde 3-phosphate dehydrogenase

Organism: Lolium perenne
Source: MapMan bin assignment (PLAZA 5.0)

Genes assigned to this bin (1):
- V3.Lp_chr7_0.1G5380

Identifier: 2.1.1.4.2
Parent bin: Cellular respiration > glycolysis > cytosolic glycolysis > glyceraldehyde 3-phosphate dehydrogenase activities
